Organism: Digitaria exilis
Source: MapMan bin assignment (PLAZA 5.0)

Histone (24):
Dexi9A01G0010800, Dexi2A01G0024210, Dexi3B01G0031240, DexiUA01G0016440, Dexi9B01G0010350, Dexi9B01G0024920, Dexi2B01G0022890, Dexi9B01G0045710, Dexi9A01G0009220, Dexi3A01G0031360, Dexi8A01G0013670, Dexi9B01G0008850, Dexi2A01G0029270, Dexi2A01G0029260, Dexi9B01G0038530, Dexi2B01G0028130, Dexi3B01G0032780, Dexi3B01G0009090, Dexi2A01G0024200, Dexi2B01G0028140, Dexi8B01G0012360, Dexi2B01G0022900, Dexi9A01G0049820, Dexi3A01G0008970

Histone (15):
Dexi4B01G0020170 Dexi9A01G0039550 Dexi5A01G0006070 Dexi5B01G0006770 Dexi5B01G0006750 Dexi6A01G0015450 Dexi6B01G0015590 Dexi6B01G0013690 Dexi5B01G0006730 Dexi5A01G0006080 Dexi5A01G0006050 Dexi3B01G0022330 Dexi9B01G0038540 Dexi4A01G0020770 Dexi1A01G0024870

Histone (22):
Dexi1A01G0016410 Dexi1A01G0017940 Dexi1B01G0016770 Dexi4A01G0001930 Dexi4A01G0004310 Dexi4A01G0004330 Dexi4B01G0002050 Dexi4B01G0006540 Dexi4B01G0006560 Dexi5A01G0005770 Dexi5A01G0033420 Dexi5B01G0006390 Dexi5B01G0033620 Dexi6A01G0003140 Dexi6B01G0002970 Dexi6B01G0003010 Dexi7A01G0008210 Dexi7B01G0003330 Dexi7B01G0007130 Dexi7B01G0007140 Dexi7B01G0009080 Dexi9B01G0032380

Histone (8):
Dexi5A01G0031790, Dexi2B01G0017160, Dexi2A01G0018240, Dexi9B01G0048340, Dexi2B01G0017150, Dexi7A01G0016720, Dexi2A01G0018230, Dexi9A01G0030270

MapMan bin: Chromatin organisation > chromatin structure > DNA wrapping
Identifier: 12.1.1
Parent bin: Chromatin organisation > chromatin structure
Child terms with annotated genes: Chromatin organisation > chromatin structure > DNA wrapping > histone (H2A) (24); Chromatin organisation > chromatin structure > DNA wrapping > histone (H2B) (15); Chromatin organisation > chromatin structure > DNA wrapping > histone (H3) (22); Chromatin organisation > chromatin structure > DNA wrapping > histone (H4) (8)
